# Penicillin and cephalosporin biosynthesis - Sorangium sp. So ce836
KEGG pathway sorg00311
Organism: Sorangium sp. So ce836 (Prokaryotes > Bacteria > Myxococcota > Sorangium)
The steps and any description are KEGG's general ones. This genome's genes are matched to them by orthology.
Only part of this genome's gene assignments is listed here.
Class: Metabolism > Biosynthesis of other secondary metabolites

Penicillins (Penams) and cephalosporins (cephems) are beta-lactam antibiotics containing 6-aminopenicillanate (6-APA) and 7-aminocephalosporanate (7-ACA) nuclei, respectively. 6-APA and 7-ACA are key intermediates for a variety of semisynthetic penicillin and cephalosporin derivatives. Penicillins are produced only by fungi, while cephalosporins (including cephamycins) are produced by fungi and bacteria. Both antibiotics are synthesized from L-2-aminoadipate, L-cysteine and L-valine through a common pathway. It starts with the condensation of these three amino acids by the non-ribosomal peptide synthetase to form the tripeptide delta-(L-2-aminoadipyl)-L-cysteinyl-D-valine (ACV). The linear ACV tripeptide is then converted to bicyclic isopenicillin N by isopenicillin N synthase, in which the beta-lactam ring is formed. Isopenicillin N is the branch point of penicillin and cephalosporin pathways.

## Reactions
* Isopenicillin N <=> Penicillin N (R04147, EC 5.1.1.17). Catalysed by isopenicillin-N epimerase: cefD (NQZ70_09631).
* Cephalosporin C => (7R)-7-(5-Carboxy-5-oxopentanoyl)aminocephalosporinate. Cephalosporin C + H2O + Oxygen <=> (7R)-7-(5-Carboxy-5-oxopentanoyl)aminocephalosporinate + Ammonia + Hydrogen peroxide (R07400, EC 1.4.3.3). Catalysed by D-amino-acid oxidase: aao (NQZ70_06852).
* Penicillin => 6-Aminopenicillanate. Penicillin + H2O <=> Carboxylate + 6-Aminopenicillanate (R02170, EC 3.5.1.11). Catalysed by penicillin G amidase: quiP_1 (NQZ70_00262), quiP_2 (NQZ70_03620), acyII (NQZ70_09790).
